ORUFI04G30650 targets (part 5 of 7)
Oryza rufipogon, PlantRegMap

Method: promoter scan with the factor's binding motif, no further support

Genes with the motif in their promoter, continued:
ORUFI09G04050, ORUFI10G19330, ORUFI04G16090, ORUFI07G02090, ORUFI02G06840, EPlORUG00000000734, ORUFI03G16450, ORUFI01G13060, ORUFI02G07230, ORUFI04G31910, ORUFI01G25720, ORUFI01G41880, ORUFI04G08660, ORUFI01G15590, ORUFI01G20700, ORUFI02G20420, ORUFI04G19370, EPlORUG00000000051, ORUFI01G30580, ORUFI02G30490, ORUFI02G27430, ORUFI04G29710, ORUFI04G15830, ORUFI06G27770, EPlORUG00000002920,
ORUFI03G23150, ORUFI08G04200, ORUFI01G01520, ORUFI02G34160, ORUFI06G03390, ORUFI01G39440, ORUFI02G08580, ORUFI10G09960, ORUFI03G42570, ORUFI11G23070, ORUFI07G18880, ORUFI03G08380, ORUFI06G09450, ORUFI05G25230, ORUFI01G38340, ORUFI05G07810, ORUFI02G20600, ORUFI10G15400, ORUFI03G43410, ORUFI07G09150, ORUFI07G08050, ORUFI03G19130, ORUFI06G01840, ORUFI07G03010, ORUFI08G03550,
ORUFI02G12110, ORUFI08G22220, ORUFI09G16720, ORUFI12G03290, ORUFI05G02340, ORUFI08G17230, ORUFI07G17260, ORUFI04G17900, ORUFI02G19100, ORUFI08G11670, ORUFI05G14020, ORUFI01G25290, ORUFI10G02690, ORUFI11G20780, ORUFI02G07980, ORUFI09G19450, ORUFI05G19990, ORUFI01G40240, ORUFI03G43000, ORUFI03G07850, ORUFI12G20000, ORUFI03G24480, ORUFI09G21490, ORUFI04G27750, ORUFI10G04700,
ORUFI01G02750, ORUFI02G34590, ORUFI04G12150, ORUFI04G15620, ORUFI03G21220, ORUFI01G02880, ORUFI02G00740, ORUFI01G12150, ORUFI03G05760, ORUFI04G07370, ORUFI02G16580, ORUFI02G16270, ORUFI03G21440, EPlORUG00000002683, ORUFI09G14860, ORUFI04G20810, ORUFI07G00260, ORUFI09G06400, ORUFI08G05640, ORUFI01G30450, ORUFI01G40560, ORUFI04G29910, ORUFI05G24570, ORUFI03G20620, ORUFI05G22320,
ORUFI05G28540, ORUFI11G19260, ORUFI07G09840, ORUFI11G11090, ORUFI03G18380, ORUFI08G13030, ORUFI10G15870, ORUFI05G17380, ORUFI04G12710, ORUFI02G21910, EPlORUG00000000664, EPlORUG00000000311, ORUFI03G38030, ORUFI01G11150, ORUFI06G05960, ORUFI05G23260, ORUFI05G07070, ORUFI01G43220, ORUFI07G00030, ORUFI01G28690, ORUFI05G07310, ORUFI10G05870, ORUFI03G04040, ORUFI08G22620, ORUFI08G22760,
ORUFI06G08250, ORUFI06G17960, ORUFI02G13690, ORUFI12G22260, ORUFI10G05670, ORUFI08G05470, ORUFI07G14740, ORUFI01G15410, ORUFI07G22500, ORUFI02G16750, ORUFI01G28290, ORUFI05G26550, ORUFI11G00400, ORUFI10G13460, ORUFI03G04550, ORUFI02G30850, ORUFI05G25060, ORUFI05G08790, ORUFI02G18300, ORUFI07G23900, EPlORUG00000000508, ORUFI02G02540, ORUFI11G09940, ORUFI02G31470, ORUFI12G19790,
ORUFI04G30730, ORUFI09G18410, ORUFI03G06020, ORUFI05G03940, ORUFI02G10450, ORUFI04G25400, ORUFI02G15760, ORUFI06G10720, ORUFI10G15520, ORUFI06G09610, ORUFI06G06280, ORUFI09G15000, ORUFI09G17350, ORUFI07G08700, ORUFI03G10080, ORUFI02G32640, ORUFI12G01620, ORUFI06G04780, ORUFI01G04920, ORUFI01G47420, ORUFI08G06360, ORUFI09G18800, ORUFI01G29330, ORUFI08G24110, ORUFI01G05130,
ORUFI02G31590, ORUFI03G01040, ORUFI10G17810, ORUFI05G30170, ORUFI03G31200, ORUFI03G31260, ORUFI12G02870, ORUFI02G39620, ORUFI02G18900, ORUFI03G25400, ORUFI01G35120, ORUFI01G33140, ORUFI03G18220, ORUFI01G30950, ORUFI09G12620, ORUFI11G05730, ORUFI12G19010, ORUFI11G18710, ORUFI03G41770, ORUFI02G13160, ORUFI10G02190, ORUFI12G03210, ORUFI10G03790, ORUFI02G35030, ORUFI08G22660,
ORUFI02G09600, ORUFI07G08480, ORUFI07G14050, ORUFI08G25960, ORUFI07G19320, ORUFI07G26810, ORUFI03G31280, ORUFI02G38130, EPlORUG00000001889, ORUFI05G07020, ORUFI06G28080, ORUFI06G03360, ORUFI03G21640, ORUFI10G18700, ORUFI02G08820, ORUFI01G36120, ORUFI06G24320, ORUFI12G14010, ORUFI06G14540, ORUFI03G23010, ORUFI04G29640, ORUFI04G17800, ORUFI07G18870, ORUFI10G21020, ORUFI08G20840,
ORUFI09G02960, ORUFI10G14060, ORUFI02G12760, ORUFI03G31710, ORUFI12G13830, ORUFI09G16520, ORUFI03G33850, ORUFI09G10070, ORUFI02G29530, ORUFI12G05120, ORUFI02G30230, ORUFI12G18040, ORUFI07G26710, ORUFI08G04820, ORUFI06G26650, ORUFI03G41380, ORUFI11G24350, ORUFI10G18830, ORUFI11G04890, ORUFI05G20330, ORUFI05G02740, ORUFI02G13370, ORUFI02G04350, ORUFI07G04650, ORUFI07G27480,
ORUFI05G27920, EPlORUG00000000111, ORUFI02G04660, ORUFI04G05950, ORUFI09G09130, ORUFI04G21600, ORUFI03G39740, ORUFI09G19590, ORUFI12G16020, ORUFI02G08590, ORUFI01G44640, ORUFI04G14410, ORUFI01G33820, ORUFI04G29460, ORUFI08G22980, ORUFI03G20170, ORUFI01G01350, ORUFI05G22430, ORUFI08G19700, ORUFI04G23910, ORUFI01G40370, ORUFI03G18480, ORUFI07G14600, ORUFI02G01410, ORUFI05G12630,
ORUFI05G21310, ORUFI01G05760, ORUFI03G02690, ORUFI06G15980, ORUFI03G41470, ORUFI02G17780, ORUFI07G07220, ORUFI02G01500, ORUFI03G37510, ORUFI04G14130, ORUFI11G00450, ORUFI01G01080, ORUFI06G07200, ORUFI11G19470, ORUFI09G16070, ORUFI03G27860, ORUFI07G23480, ORUFI12G09540, ORUFI03G09390, ORUFI09G00790, ORUFI03G28640, ORUFI06G13400, ORUFI01G33850, ORUFI05G21090, ORUFI01G34260,
ORUFI07G25260, ORUFI05G23480, ORUFI11G05860, ORUFI01G00440, ORUFI01G44780, ORUFI11G06290, ORUFI07G28390, ORUFI04G24280, ORUFI11G07040, ORUFI12G09110, ORUFI01G04210, ORUFI02G09510, ORUFI03G17200, ORUFI10G05280, ORUFI01G03100, ORUFI04G18000, ORUFI07G24300, ORUFI12G14440, ORUFI04G26170, ORUFI10G03910, ORUFI11G10110, ORUFI04G06530, ORUFI02G31550, ORUFI01G07000, ORUFI11G01580,
ORUFI08G07170, ORUFI06G18820, ORUFI01G31880, ORUFI11G24750, ORUFI06G09680, ORUFI05G20390, ORUFI03G17000, ORUFI01G49050, ORUFI03G28280, ORUFI01G08730, ORUFI09G10360, ORUFI02G08870, ORUFI03G00820, ORUFI02G29410, ORUFI11G21160, ORUFI01G26250, ORUFI06G02750, ORUFI05G18130, ORUFI01G44540, ORUFI05G24850, ORUFI11G19840, ORUFI02G04270, ORUFI11G23310, ORUFI01G48580, ORUFI03G39450,
ORUFI06G25800, ORUFI03G21560, ORUFI12G07000, ORUFI09G01340, ORUFI08G21760, ORUFI01G45520, EPlORUG00000003000, ORUFI10G19560, ORUFI10G18630, ORUFI03G25020, ORUFI02G08830, ORUFI04G01720, ORUFI04G26130, ORUFI01G01820, ORUFI09G18600, ORUFI02G06080, ORUFI10G15990, ORUFI06G04790, ORUFI06G30160, ORUFI09G15960, ORUFI04G24570, ORUFI11G15890, ORUFI01G07830, ORUFI05G12030, ORUFI07G22740,
ORUFI02G35910, ORUFI05G02780, ORUFI10G12040, ORUFI09G18330, ORUFI01G22550, ORUFI06G12450, ORUFI11G17640, ORUFI07G01010, ORUFI04G13250, ORUFI10G18550, ORUFI08G16120, ORUFI10G18490, ORUFI06G18760, ORUFI01G08090, ORUFI01G44800, ORUFI06G10080, ORUFI01G44090, ORUFI03G42420, ORUFI12G02160, ORUFI03G34250, ORUFI07G20090, ORUFI02G18690, ORUFI08G20230, ORUFI05G22560, ORUFI11G22540,
ORUFI11G04550, ORUFI01G41010, ORUFI03G00470, ORUFI07G26310, ORUFI02G07060, ORUFI01G08570, EPlORUG00000002664, ORUFI09G19700, ORUFI01G47210, ORUFI01G03010, ORUFI04G12730, ORUFI12G03900, ORUFI06G03660, ORUFI05G28400, ORUFI07G02270, ORUFI05G25460, ORUFI01G44610, ORUFI11G14650, ORUFI12G05540, ORUFI12G12200, ORUFI04G04090, ORUFI08G20670, ORUFI03G27620, ORUFI09G10880, ORUFI03G35390,
ORUFI09G19510, ORUFI10G17580, ORUFI11G18640, ORUFI10G08230, EPlORUG00000002904, ORUFI05G28110, EPlORUG00000002427, ORUFI05G12770, ORUFI06G24430, ORUFI09G17500, ORUFI08G15930, EPlORUG00000000574, ORUFI01G44380, ORUFI02G38060, ORUFI04G19680, ORUFI08G15940, ORUFI08G14590, ORUFI08G13820, ORUFI10G04340, ORUFI02G08310, ORUFI11G14560, ORUFI05G19030, ORUFI06G17480, ORUFI06G19350, ORUFI03G42210,
ORUFI04G04130, ORUFI03G30860, ORUFI08G18880, ORUFI07G07240, ORUFI01G09590, ORUFI01G26220, ORUFI08G18020, ORUFI01G09940, ORUFI06G06920, ORUFI02G19890, ORUFI01G44250, ORUFI07G08060, ORUFI12G11620, ORUFI02G18290, ORUFI09G01720, ORUFI01G24610, ORUFI07G03120, ORUFI03G17390, ORUFI08G23780, ORUFI08G24730, ORUFI09G08460, ORUFI03G21540, ORUFI07G02060, ORUFI09G00130, ORUFI02G24560,
ORUFI07G22320, ORUFI01G26330, ORUFI08G16820, ORUFI02G33220, ORUFI08G20010, ORUFI03G43180, ORUFI01G15150, ORUFI10G02790, ORUFI04G01470, ORUFI03G30120, ORUFI07G27390, ORUFI02G38080, ORUFI08G18420, ORUFI05G19860, ORUFI12G10740, ORUFI02G11130, ORUFI03G31400, ORUFI02G01580, ORUFI11G09040, ORUFI03G18260, ORUFI02G10640, ORUFI08G16750, ORUFI10G20730, ORUFI02G05070, ORUFI01G24450,
ORUFI11G09070, ORUFI01G04820, ORUFI06G21310, ORUFI03G20470, ORUFI06G04760, ORUFI09G10700, ORUFI05G14640, ORUFI04G11850, ORUFI07G14950, ORUFI02G26050, ORUFI01G46100, ORUFI05G30280, ORUFI03G06760, ORUFI10G13830, ORUFI07G26800, ORUFI04G30080, ORUFI09G10180, ORUFI01G48060, ORUFI03G27040, ORUFI08G00480, ORUFI06G21950, ORUFI10G16550, ORUFI03G18280, ORUFI02G30210, ORUFI02G10090,
ORUFI01G38480, ORUFI04G10770, ORUFI10G08920, ORUFI04G12200, ORUFI05G17330, ORUFI09G20730, ORUFI07G10580, ORUFI01G11700, ORUFI05G20100, ORUFI04G19400, ORUFI01G42920, ORUFI05G00680, ORUFI12G05810, ORUFI02G36980, ORUFI01G36220, ORUFI02G01200, ORUFI05G16730, ORUFI04G12310, ORUFI09G07050, ORUFI12G09480, ORUFI01G26170, ORUFI02G17590, ORUFI05G23710, ORUFI08G00130, ORUFI07G06740,
ORUFI03G36580, ORUFI01G07920, ORUFI09G17120, ORUFI10G13050, ORUFI03G11040, ORUFI02G39750, ORUFI05G20800, ORUFI04G17830, ORUFI02G26210, ORUFI10G02300, ORUFI07G14090, ORUFI10G18420, ORUFI01G39790, ORUFI11G00180, ORUFI11G09600, ORUFI11G03030, ORUFI06G20790, ORUFI01G03320, ORUFI05G14510, ORUFI04G12450, ORUFI01G48220, ORUFI07G13420, ORUFI05G05730, ORUFI01G04410, ORUFI10G07910,
ORUFI02G31780, ORUFI03G38130, ORUFI06G26070, ORUFI01G32980, ORUFI02G15460, ORUFI04G32530, ORUFI09G07780, ORUFI08G03030, ORUFI05G25020, ORUFI07G19490, ORUFI04G30600, EPlORUG00000000441, ORUFI10G02210, ORUFI08G20370, ORUFI08G16380, ORUFI08G05890, ORUFI09G18710, ORUFI10G10220, ORUFI09G04990, ORUFI01G17280, ORUFI07G05090, ORUFI04G15560, ORUFI05G29410, ORUFI01G09480, ORUFI03G35480,
ORUFI03G35910, ORUFI04G23380, ORUFI03G18600, ORUFI02G28830, ORUFI02G36550, ORUFI02G24390, ORUFI10G12090, ORUFI05G21660, ORUFI02G39090, ORUFI01G01370, ORUFI12G19290, ORUFI02G23680, ORUFI08G00700, ORUFI12G17290, ORUFI12G21600, ORUFI07G24560, ORUFI03G18740, ORUFI09G10110, ORUFI10G19960, ORUFI08G02580, ORUFI05G05100, ORUFI10G16320, ORUFI04G27620, ORUFI03G14350, ORUFI12G15290,
ORUFI10G02040, ORUFI05G22050, ORUFI12G20560, ORUFI09G06920, ORUFI05G14600, ORUFI09G13580, ORUFI06G21080, ORUFI01G21310, ORUFI05G08160, ORUFI01G26570, ORUFI02G03300, ORUFI03G27800, ORUFI02G33190, ORUFI05G26690, ORUFI11G17370, ORUFI02G35270, ORUFI02G12100, ORUFI11G23690, ORUFI03G31900, ORUFI01G06560, ORUFI01G48350, ORUFI11G20230, ORUFI01G29830, ORUFI02G14390, ORUFI06G05940,
ORUFI02G03320, ORUFI07G12250, ORUFI11G05780, ORUFI01G17260, ORUFI02G33750, ORUFI01G03450, ORUFI06G21690, ORUFI10G17970, ORUFI04G21660, ORUFI03G07830, ORUFI11G20210, ORUFI05G10420, ORUFI03G02970, ORUFI11G08630, ORUFI09G12990, ORUFI11G12030, ORUFI01G17790, ORUFI05G14410, ORUFI04G15470, ORUFI09G05330, ORUFI02G13090, ORUFI12G10870, ORUFI09G06350, ORUFI03G41480, ORUFI04G17910,
ORUFI04G16780, ORUFI04G11020, ORUFI12G05650, ORUFI07G13540, ORUFI03G09570, ORUFI03G03960, ORUFI12G04870, ORUFI12G21010, ORUFI10G03100, ORUFI07G09740, ORUFI03G21760, ORUFI08G19960, ORUFI05G09620, ORUFI08G12610, ORUFI03G12990, ORUFI03G04670, ORUFI01G32970, ORUFI04G32360, ORUFI03G17730, ORUFI07G09030, ORUFI02G40170, ORUFI01G32280, ORUFI07G13210, ORUFI12G03040, EPlORUG00000003029,
ORUFI02G38860, ORUFI04G23930, ORUFI03G40440, ORUFI03G34050, ORUFI03G02520, ORUFI12G18060, ORUFI01G21040, ORUFI11G21110, ORUFI07G22720, ORUFI01G28480, ORUFI10G12800, ORUFI08G07680, ORUFI03G42660, ORUFI03G00110, ORUFI03G06950, ORUFI10G07380, ORUFI05G15640, ORUFI05G04860, ORUFI10G15960, ORUFI07G02190, ORUFI11G08400, ORUFI09G15020, ORUFI11G17750, ORUFI07G11920, ORUFI07G00630,
ORUFI07G00180, ORUFI12G01180, ORUFI08G26090, ORUFI01G27620, ORUFI10G12000, ORUFI04G10070, ORUFI05G09160, ORUFI04G19300, ORUFI05G00320, ORUFI10G05350, ORUFI05G24000, ORUFI02G22560, ORUFI03G21400, ORUFI06G29160, ORUFI08G14260, ORUFI03G26480, ORUFI09G19720, ORUFI04G24140, ORUFI06G20610, ORUFI06G29690, ORUFI06G20620, ORUFI09G19280, ORUFI06G01000, ORUFI03G39320, ORUFI03G01350,
ORUFI07G00950, ORUFI04G29820, ORUFI02G27860, ORUFI04G01620, ORUFI08G02990, ORUFI01G18860, ORUFI07G23170, ORUFI05G03590, ORUFI07G22540, ORUFI05G24810, ORUFI08G02310, ORUFI01G46660, ORUFI07G11890, ORUFI08G14520, ORUFI06G09840, ORUFI03G40380, ORUFI08G21390, ORUFI04G14360, ORUFI03G14240, ORUFI05G05590, ORUFI06G05630, ORUFI01G35430, ORUFI09G06660, ORUFI02G36640, ORUFI05G24240,
ORUFI04G28610, ORUFI11G14530, ORUFI02G05460, ORUFI12G05920, ORUFI07G15510, ORUFI12G00500, ORUFI04G05770, ORUFI05G30090, ORUFI01G43490, ORUFI05G08480, ORUFI01G23700, ORUFI04G13750, ORUFI01G45410, EPlORUG00000002630, ORUFI08G09870, ORUFI08G21560, ORUFI10G20850, ORUFI03G37930, ORUFI03G18320, ORUFI05G20620, ORUFI01G41740, ORUFI12G07990, ORUFI05G23430, ORUFI06G26390, ORUFI05G14080,
ORUFI11G08670, ORUFI04G19250, ORUFI04G31130, ORUFI06G14140, ORUFI04G08830, ORUFI01G35660, ORUFI06G27530, ORUFI01G14780, ORUFI12G22550, ORUFI02G06710, ORUFI01G34660, ORUFI11G03270, ORUFI10G04710, ORUFI07G23560, ORUFI09G05660, ORUFI03G39520, ORUFI03G34650, ORUFI11G05790, ORUFI07G17320, ORUFI03G33150, ORUFI04G30390, ORUFI05G14590, ORUFI02G36860, ORUFI07G21210, ORUFI03G38420,
ORUFI06G10960, ORUFI02G34600, ORUFI02G14310, ORUFI03G26460, ORUFI06G03370, EPlORUG00000002988, ORUFI04G15910, ORUFI05G14940, ORUFI07G07810, ORUFI07G14860, ORUFI05G27570, ORUFI12G10250, ORUFI02G10050, ORUFI05G17240, ORUFI12G10550, ORUFI09G02500, ORUFI12G21440, ORUFI05G05610, ORUFI03G38990, ORUFI03G07210, ORUFI03G27940, ORUFI12G13480, ORUFI07G01720, ORUFI08G08200, ORUFI12G18950,
ORUFI08G10320, ORUFI07G07150, ORUFI01G06630, ORUFI10G16850, ORUFI02G22860, ORUFI01G30340, ORUFI05G25140, ORUFI09G21940, ORUFI07G26230, ORUFI02G03370, ORUFI02G07730, ORUFI10G07590, ORUFI02G30310, ORUFI04G31600, ORUFI10G11810, ORUFI04G15280, ORUFI07G04850, ORUFI08G11360, ORUFI09G18560, ORUFI05G21020, ORUFI10G01220, ORUFI06G23570, ORUFI12G10970, ORUFI06G17490, ORUFI02G30670,
ORUFI03G24340, ORUFI06G19760, ORUFI03G24310, ORUFI02G09420, ORUFI09G15340, ORUFI02G23760, ORUFI12G12560, ORUFI02G32020, ORUFI01G02250, ORUFI12G14490, ORUFI04G25750, ORUFI01G03030, ORUFI12G21620, ORUFI09G17250, ORUFI04G30130, ORUFI11G13370, ORUFI01G00240, ORUFI01G44810, ORUFI06G00170, ORUFI03G41540, ORUFI06G08950, ORUFI08G25970, ORUFI04G13420, ORUFI12G19650, ORUFI04G06840,
ORUFI01G11890, ORUFI06G23760, ORUFI01G33420, EPlORUG00000000055, ORUFI01G14440, ORUFI04G09210, ORUFI09G12680, ORUFI05G20000, ORUFI06G15300, ORUFI02G36680, ORUFI11G23910, ORUFI03G38140, ORUFI08G19220, ORUFI08G11510, ORUFI09G14200, ORUFI09G20440, ORUFI12G07780, ORUFI06G22430, ORUFI09G21530, ORUFI02G35620, ORUFI07G15360, ORUFI09G16620, ORUFI09G18870, ORUFI04G25760, ORUFI10G17300,
ORUFI09G19290, ORUFI09G07830, ORUFI10G07290, ORUFI02G35760, ORUFI12G18270, ORUFI02G06880, ORUFI10G06260, ORUFI03G07600, ORUFI07G10600, ORUFI03G06380, ORUFI03G23970, ORUFI02G35440, ORUFI01G23790, ORUFI02G25480, ORUFI06G11760, ORUFI01G13340, ORUFI02G17710, ORUFI10G17350, ORUFI08G25190, ORUFI04G02230, ORUFI04G18620, ORUFI03G06850, ORUFI08G19450, ORUFI05G16940, ORUFI03G13640,
ORUFI09G00510, ORUFI08G23420, ORUFI09G02260, ORUFI01G48470, ORUFI03G14630, ORUFI01G35740, ORUFI01G12560, ORUFI09G20750, ORUFI05G28220, ORUFI12G14780, ORUFI02G23630, ORUFI07G01400, ORUFI04G10650, ORUFI01G24870, EPlORUG00000000370, ORUFI07G26390, ORUFI03G40620, ORUFI06G26760, ORUFI03G15140, ORUFI05G14550, ORUFI01G12300, ORUFI10G09190, ORUFI01G30410, ORUFI04G06510, ORUFI09G00570,
ORUFI11G08100, ORUFI05G05910, ORUFI03G10110, ORUFI01G19260, ORUFI01G17780, ORUFI10G02450, ORUFI11G14460, ORUFI04G04600, ORUFI03G18790, ORUFI02G02190, ORUFI01G41870, ORUFI11G01120, ORUFI02G05240, ORUFI06G18960, ORUFI01G29160, ORUFI06G13800, ORUFI01G39700, ORUFI01G44000, ORUFI09G01140, ORUFI01G39930, ORUFI10G09120, ORUFI03G10250, ORUFI08G26270, ORUFI10G18660, ORUFI11G01040,
ORUFI08G06130, ORUFI11G12060, ORUFI06G12100, ORUFI05G18540, ORUFI08G23810, ORUFI07G04670, ORUFI03G30160, ORUFI11G03740, ORUFI09G13280, ORUFI10G03900, ORUFI07G21010, ORUFI11G02980, ORUFI11G03700, ORUFI11G20120, ORUFI03G14430, ORUFI03G40310, ORUFI07G18600, ORUFI11G02440, ORUFI11G21480, ORUFI02G24880, ORUFI08G21280, ORUFI03G08450, ORUFI03G15420, ORUFI03G07650, ORUFI09G05410,
ORUFI02G07770, ORUFI06G29080, ORUFI12G07760, ORUFI12G20830, ORUFI06G15820, ORUFI06G22210, ORUFI09G16540, ORUFI11G24710, ORUFI06G23560, ORUFI07G20730, EPlORUG00000001562, ORUFI01G32270, ORUFI12G08790, ORUFI01G41520, ORUFI06G12320, ORUFI02G06980, ORUFI11G02480, ORUFI07G06560, ORUFI10G06640, ORUFI04G20060, ORUFI02G19160, ORUFI12G22320, ORUFI01G03260, ORUFI11G09900, ORUFI11G04410,
ORUFI01G20820, ORUFI12G01950, ORUFI05G03100, ORUFI09G09920, ORUFI07G01550, ORUFI11G03640, ORUFI06G05590, ORUFI09G09470, EPlORUG00000000659, ORUFI10G19620, ORUFI06G28710, ORUFI01G16480, ORUFI08G05110, ORUFI05G01010, ORUFI03G00860, ORUFI12G21190, ORUFI03G07390, ORUFI11G07460, ORUFI01G02560, ORUFI10G01300, ORUFI03G34900, ORUFI09G10810, ORUFI02G19660, ORUFI07G20110, ORUFI03G29800,
ORUFI05G13610, ORUFI02G16610, ORUFI08G21150, ORUFI01G05040, ORUFI04G14580, ORUFI01G49300, ORUFI03G02260, ORUFI08G05540, ORUFI07G17170, ORUFI09G10090, ORUFI10G08690, ORUFI08G05300, ORUFI11G05620, ORUFI09G21520, ORUFI06G25330, ORUFI09G21760, ORUFI07G05840, ORUFI03G05500, ORUFI01G32660, ORUFI04G19000, ORUFI12G06780, EPlORUG00000003079, ORUFI02G22120, ORUFI09G03250, ORUFI04G05090,
ORUFI01G15820, ORUFI09G11320, ORUFI01G07500, ORUFI01G09620, ORUFI07G14360, ORUFI02G21740, ORUFI08G07280, ORUFI10G19730, ORUFI05G26430, ORUFI04G31970, ORUFI06G27200, ORUFI10G14200, ORUFI08G06540, ORUFI11G20060, ORUFI01G02520, ORUFI04G32670, ORUFI05G21420, ORUFI12G21220, ORUFI09G18900, ORUFI03G43500, ORUFI05G17540, ORUFI04G11100, ORUFI12G18120, ORUFI07G06980, ORUFI01G16270,
ORUFI01G39190, ORUFI07G07760, ORUFI03G07380, ORUFI05G24780, ORUFI01G10720, ORUFI01G11160, ORUFI05G05580, ORUFI08G22630, ORUFI02G36600, ORUFI04G12630, ORUFI08G17190, ORUFI07G25390, ORUFI02G08050, ORUFI06G16820, ORUFI02G14590, ORUFI05G18040, ORUFI09G11660, ORUFI07G16890, ORUFI01G06290, ORUFI03G07770, ORUFI02G22610, ORUFI05G23110, ORUFI01G45610, ORUFI07G20010, ORUFI03G37480,
ORUFI09G04930, ORUFI01G10040, ORUFI05G25790, ORUFI08G20530, ORUFI09G12800, ORUFI09G13770, ORUFI03G17450, ORUFI08G17780, ORUFI07G04680, ORUFI07G09240, ORUFI06G29960, ORUFI09G06670, ORUFI08G15780, ORUFI04G19560, ORUFI07G02350, ORUFI04G24300, ORUFI03G13250, ORUFI09G12510, ORUFI06G19860, ORUFI02G25490, ORUFI02G07760, ORUFI06G22310, ORUFI10G07270, ORUFI10G02850, ORUFI09G14240,
ORUFI05G28600, ORUFI01G32640, ORUFI06G06930, ORUFI05G24750, ORUFI02G00180, ORUFI07G24430, ORUFI03G12740, ORUFI07G14080, ORUFI08G02440, ORUFI05G02030, ORUFI06G11060, ORUFI01G48680, ORUFI12G09790, ORUFI12G18970, ORUFI02G17080, ORUFI06G02170, ORUFI12G10460, ORUFI05G12720, ORUFI03G23130, ORUFI03G04880, ORUFI08G00310, ORUFI01G46290, ORUFI07G06450, ORUFI04G02130, ORUFI04G30440,
ORUFI07G22960, EPlORUG00000001808, ORUFI02G06370, ORUFI02G28590, ORUFI04G29090, ORUFI01G26040, ORUFI09G00740, ORUFI02G03610, ORUFI03G11790, ORUFI10G05840, ORUFI07G14830, ORUFI10G06840, ORUFI11G24970, ORUFI05G09290, ORUFI10G14080, ORUFI02G32050, ORUFI12G20750, ORUFI02G32600, ORUFI09G20760, ORUFI08G20740, ORUFI09G16260, ORUFI02G29250, ORUFI03G06930, ORUFI05G14110, ORUFI07G23710,
ORUFI07G07570, ORUFI02G11870, ORUFI04G08990, ORUFI06G18200, ORUFI04G19770, ORUFI04G04570, ORUFI08G20290, ORUFI05G19410, ORUFI12G12160, ORUFI08G11540, ORUFI03G40910, ORUFI12G19390, ORUFI03G18160, ORUFI03G24610, ORUFI07G08520, ORUFI02G17520, ORUFI10G10980, ORUFI03G03330, ORUFI08G18560, ORUFI05G10600, ORUFI09G04320, ORUFI12G20900, ORUFI12G16490, ORUFI05G15710, ORUFI07G03410,
ORUFI01G30150, ORUFI12G17150, ORUFI01G15350, ORUFI03G01460, ORUFI01G26630, ORUFI06G07240, ORUFI04G23090, EPlORUG00000002436, ORUFI11G14090, ORUFI05G00250, ORUFI10G09620, ORUFI05G30230, ORUFI02G01740, ORUFI07G22090, ORUFI02G16940, ORUFI01G32320, ORUFI06G13390, ORUFI08G07940, ORUFI01G09830, ORUFI03G31210, ORUFI04G05010, ORUFI07G22530, ORUFI02G17970, ORUFI12G12800, ORUFI10G16330,
ORUFI02G01760, ORUFI03G31630, ORUFI06G01650, ORUFI05G02330, ORUFI09G07300, ORUFI06G13510, ORUFI10G03070, ORUFI07G13100, ORUFI01G48440, ORUFI04G03260, ORUFI10G14500, ORUFI02G20700, ORUFI02G10670, ORUFI02G08860, ORUFI05G03840, ORUFI06G11800, ORUFI03G27520, ORUFI07G25350, ORUFI11G17350, ORUFI07G21890, ORUFI05G23860, ORUFI12G01360, ORUFI03G42040, ORUFI04G11640, ORUFI02G27720,
ORUFI01G35650, EPlORUG00000000482, ORUFI10G16070, ORUFI12G05060, ORUFI04G14250, ORUFI03G21010, ORUFI01G19870, ORUFI07G10340, ORUFI02G17810, ORUFI11G14510, ORUFI06G20370, ORUFI08G10860, ORUFI02G13260, ORUFI04G20300, ORUFI11G17950, EPlORUG00000002722, ORUFI01G06870, ORUFI01G17460, ORUFI03G01820, ORUFI12G21540, ORUFI09G03020, ORUFI03G03160, ORUFI02G26720, ORUFI05G00870, ORUFI04G11740,
ORUFI04G13800, ORUFI03G09480, ORUFI07G28090, ORUFI07G03070, ORUFI10G00980, ORUFI04G26370, ORUFI02G03530, ORUFI12G05630, ORUFI06G25020, ORUFI02G09940, ORUFI06G27680, ORUFI04G27100, ORUFI08G24620, ORUFI05G26910, ORUFI12G17830, ORUFI08G18060, ORUFI12G22480, ORUFI07G20440, ORUFI02G20110, ORUFI01G05520, ORUFI01G06530, ORUFI12G01330, ORUFI12G06600, ORUFI05G10640, ORUFI12G21000,
ORUFI04G28450, ORUFI03G16210, ORUFI04G17150, ORUFI01G49410, ORUFI12G20450, ORUFI08G24390, ORUFI08G12590, ORUFI11G20390, ORUFI11G12770, ORUFI04G15920, ORUFI01G15140, ORUFI05G06060, ORUFI10G05210, ORUFI04G09540, ORUFI04G19840, ORUFI08G17810, ORUFI09G15350, ORUFI02G15870, ORUFI02G10490, ORUFI12G05150, ORUFI12G12350, ORUFI02G22010, ORUFI07G10200, ORUFI03G28600, ORUFI10G17060,
ORUFI04G09150, ORUFI07G27620, ORUFI09G18830, ORUFI02G07390, ORUFI08G25880, ORUFI08G02110, ORUFI01G43470, ORUFI12G03310, ORUFI01G45040, ORUFI01G12490, ORUFI02G36110, ORUFI04G05110, ORUFI04G26480, ORUFI03G12870, ORUFI06G23980, ORUFI09G14500, ORUFI08G08230, ORUFI02G26040, ORUFI12G14720, ORUFI07G20780, ORUFI03G34930, ORUFI03G38160, ORUFI10G11790, EPlORUG00000000746, ORUFI10G17090,
ORUFI11G05900, ORUFI03G10370, ORUFI05G28440, ORUFI02G34980, ORUFI07G22970, ORUFI05G19820, ORUFI02G33600, ORUFI03G03900, ORUFI10G09180, ORUFI07G10830, ORUFI08G23580, ORUFI03G13900, ORUFI11G16090, ORUFI07G27090, ORUFI08G05500, ORUFI03G28930, ORUFI07G15020, ORUFI05G19360, ORUFI02G32180, ORUFI07G17030, ORUFI03G02830, ORUFI08G00180, EPlORUG00000002912, ORUFI01G15180, ORUFI12G20280,
ORUFI10G19820, ORUFI11G24360, ORUFI05G01950, ORUFI11G17140, ORUFI12G00270, ORUFI04G19690, ORUFI11G07670, ORUFI06G22900, ORUFI05G05250, ORUFI11G04420, ORUFI03G17580, ORUFI01G11710, ORUFI07G25460, ORUFI08G03970, ORUFI01G41530, ORUFI09G10970, ORUFI03G26400, ORUFI01G48760, ORUFI01G24530, ORUFI11G00010, ORUFI01G45840, ORUFI04G13030, ORUFI07G10700, ORUFI02G02330, ORUFI11G25760,
ORUFI12G15950, ORUFI05G03920, ORUFI03G02640, ORUFI11G20320, ORUFI04G24230, ORUFI07G09070, ORUFI04G21000, ORUFI04G30550, ORUFI06G18460, ORUFI08G19290, ORUFI06G11630, ORUFI06G23670, ORUFI12G14450, ORUFI05G12340, ORUFI07G18190, ORUFI09G19640, ORUFI03G41710, ORUFI06G07720, ORUFI09G18860, ORUFI08G17070, ORUFI05G01360, ORUFI06G16770, ORUFI12G02980, ORUFI06G16640, ORUFI06G13470,
ORUFI09G09120, ORUFI09G17720, ORUFI12G07570, ORUFI02G22920, ORUFI04G30490, ORUFI01G46020, ORUFI04G28420, ORUFI05G08530, ORUFI06G29840, ORUFI01G09560, ORUFI04G07630, ORUFI07G27990, ORUFI03G32690, EPlORUG00000002562, ORUFI02G26670, ORUFI06G06400, EPlORUG00000000347, ORUFI02G16150, ORUFI11G13090, ORUFI07G28210, ORUFI01G42660, ORUFI04G15140, ORUFI05G12330, ORUFI04G09950, ORUFI03G33490,
ORUFI06G04870, ORUFI01G16540, ORUFI02G40210, ORUFI01G19030, ORUFI01G34140, ORUFI01G48490, ORUFI09G16780, ORUFI01G22440, ORUFI04G11800, ORUFI05G22270, ORUFI04G28160, ORUFI11G10870, ORUFI06G12300, ORUFI06G04120, ORUFI04G16830, ORUFI01G49230, ORUFI07G14410, ORUFI01G12270, ORUFI02G30610, ORUFI01G25180, ORUFI04G31560, ORUFI01G25830, ORUFI06G30330, ORUFI01G48800, ORUFI04G03610,
ORUFI12G12620, ORUFI11G08440, ORUFI10G01780, ORUFI12G11410, ORUFI10G09430, ORUFI11G04670, ORUFI01G45560, ORUFI10G08790, ORUFI11G23930, ORUFI09G15060, ORUFI08G12980, ORUFI02G13540, ORUFI11G17770, ORUFI12G21630, ORUFI05G08440, ORUFI06G26960, ORUFI07G06310, ORUFI02G29940, ORUFI04G29690, ORUFI12G03790, ORUFI03G07310, ORUFI05G15000, ORUFI01G17890, ORUFI08G26430, ORUFI11G09030,
ORUFI12G01690, ORUFI04G15450, ORUFI08G19570, ORUFI02G10890, ORUFI08G26180, ORUFI01G30670, ORUFI09G22030, ORUFI06G02440, ORUFI03G08240, ORUFI09G14680, ORUFI03G01890, ORUFI04G17490, ORUFI04G17550, ORUFI03G32610, ORUFI04G11120, ORUFI10G18260, ORUFI10G20970, ORUFI07G19290, ORUFI10G19170, ORUFI12G01530, ORUFI02G16620, ORUFI08G16480, ORUFI12G14510, ORUFI04G22250, ORUFI03G39200,
ORUFI07G18040, ORUFI04G10540, ORUFI01G43720, ORUFI07G08510, ORUFI03G40390, ORUFI07G07410, ORUFI01G13580, ORUFI11G17060, ORUFI02G19990, ORUFI01G49260, ORUFI12G20970, ORUFI08G04030, ORUFI11G05340, ORUFI03G43280, ORUFI03G17510, ORUFI09G06570, ORUFI06G27450, ORUFI07G16880, ORUFI05G18230, ORUFI10G11840, ORUFI01G22810, ORUFI11G05260, ORUFI03G30360, ORUFI11G19010, ORUFI09G09390,
ORUFI05G27810, ORUFI03G09690, ORUFI01G29560, ORUFI08G22930, ORUFI01G39470, ORUFI07G04470, ORUFI11G15520, ORUFI12G10570, ORUFI02G19860, ORUFI05G28610, ORUFI01G08840, ORUFI08G13110, ORUFI10G19270, ORUFI01G32890, ORUFI01G45810, ORUFI02G07620, ORUFI06G22160, ORUFI07G04810, ORUFI06G29330, ORUFI01G38100, ORUFI06G09660, ORUFI09G19430, ORUFI03G11410, ORUFI06G28520, ORUFI08G18400,
ORUFI10G11640, ORUFI04G30010, ORUFI06G19530, ORUFI08G20260, ORUFI07G04200, ORUFI07G28370, ORUFI03G07740, ORUFI11G07980, EPlORUG00000001750, ORUFI02G31340, ORUFI02G40100, ORUFI04G26770, ORUFI04G28770, ORUFI08G03510, ORUFI04G14010, ORUFI01G31570, ORUFI09G16470, ORUFI09G17860, ORUFI02G08100, ORUFI01G08460, ORUFI03G28310, ORUFI09G20570, ORUFI04G31890, ORUFI01G30090, ORUFI07G21830,
ORUFI06G23770, ORUFI08G24600, ORUFI02G22550, ORUFI05G03120, ORUFI09G04000, ORUFI04G31470, ORUFI12G04230, ORUFI03G18090, ORUFI08G21310, ORUFI10G20120, ORUFI05G06590, ORUFI05G06980, ORUFI08G14350, ORUFI01G17830, ORUFI03G15090, ORUFI03G20660, ORUFI01G12460, ORUFI11G09360, ORUFI05G14770, ORUFI09G09260, ORUFI09G05690, ORUFI05G15170, ORUFI02G12490, ORUFI09G03180, ORUFI11G09620,
ORUFI10G08980, ORUFI08G07080, ORUFI10G17710, ORUFI07G13900, ORUFI04G18100, ORUFI01G19840, ORUFI03G00980, ORUFI05G30220, ORUFI12G17060, ORUFI01G42020, ORUFI07G21440, ORUFI01G05570, ORUFI01G11400, ORUFI07G07710, ORUFI02G03250, ORUFI03G14100, ORUFI07G07280, ORUFI10G10320, ORUFI05G02080, ORUFI08G20770, ORUFI08G02100, ORUFI03G38910, ORUFI01G20470, ORUFI02G38910, ORUFI08G21320,
ORUFI01G03850, ORUFI08G15380, ORUFI07G09890, ORUFI01G15600, ORUFI11G07970, ORUFI03G28020, ORUFI07G17200, ORUFI08G12570, ORUFI11G00240, ORUFI04G27860, ORUFI06G08790, ORUFI01G14450, ORUFI03G27080, ORUFI11G09170, ORUFI09G19760, ORUFI01G10440, ORUFI09G03760, ORUFI02G18240, ORUFI01G35440, ORUFI01G10020, ORUFI04G05800, ORUFI11G23180, ORUFI03G04280, ORUFI05G03670, ORUFI02G20430,
ORUFI03G41130, ORUFI06G06440, ORUFI06G11550, ORUFI01G35730, ORUFI03G22100, ORUFI02G14240, ORUFI01G24470, ORUFI08G04310, ORUFI06G04570, ORUFI07G28000, ORUFI09G08770, ORUFI05G27610, ORUFI01G36570, ORUFI10G02440, ORUFI05G03420, ORUFI06G13650, ORUFI04G32100, ORUFI01G20640, ORUFI10G07600, ORUFI08G24160, ORUFI04G19910, ORUFI09G18180, ORUFI03G12400, ORUFI01G25820, ORUFI04G10080,
ORUFI06G12700, ORUFI07G05200, ORUFI01G43780, ORUFI10G07090, ORUFI06G19380, ORUFI01G11990, ORUFI05G19940, ORUFI04G16980, EPlORUG00000003137, ORUFI09G09440, ORUFI12G19460, ORUFI03G40180, ORUFI03G37350, ORUFI01G30020, ORUFI11G17510, ORUFI01G11200, ORUFI11G23810, ORUFI08G11980, ORUFI12G19890, ORUFI12G10390, ORUFI09G10650, ORUFI08G11810, ORUFI06G00590, ORUFI09G11230, ORUFI08G17520,
ORUFI02G30400, ORUFI07G00420, ORUFI08G14920, ORUFI12G06820, ORUFI12G08710, ORUFI05G29070, ORUFI04G08770, ORUFI07G03220, ORUFI05G15370, ORUFI07G14530, ORUFI11G16220, ORUFI02G04640, ORUFI12G20300, ORUFI08G02260, ORUFI05G07380, ORUFI07G17720, ORUFI09G21100, ORUFI04G23640, ORUFI11G22520, ORUFI11G07430, ORUFI07G03230, ORUFI06G01970, ORUFI10G20060, ORUFI01G23070, ORUFI02G15150,
ORUFI04G09450, ORUFI05G01340, ORUFI04G21570, ORUFI07G05350, ORUFI05G27730, ORUFI03G01880, ORUFI04G17570, ORUFI04G22480, ORUFI01G05710, ORUFI05G03320, ORUFI02G25150, ORUFI07G24650, ORUFI04G14100, ORUFI08G25830, ORUFI12G04040, ORUFI02G08790, ORUFI06G07970, ORUFI02G30030, ORUFI02G09120, ORUFI07G19600, ORUFI03G28830, ORUFI05G10890, ORUFI01G32940, ORUFI01G21130, ORUFI05G27280,
ORUFI06G24270, ORUFI01G04360, ORUFI12G15690, ORUFI08G03660, ORUFI10G06780, ORUFI04G32620, ORUFI01G11380, ORUFI06G29220, ORUFI07G23830, ORUFI10G09280, ORUFI10G06490, ORUFI06G08300, ORUFI06G21530, ORUFI08G01340, ORUFI08G12500, ORUFI04G22750, ORUFI01G44880, ORUFI06G27220, ORUFI02G12950, ORUFI11G02010, ORUFI07G12300, ORUFI03G07480, ORUFI07G01470, ORUFI03G20290, ORUFI08G01050,
ORUFI02G26920, ORUFI04G08140, ORUFI09G17510, ORUFI06G09760, ORUFI04G07070, ORUFI03G04110, ORUFI09G11850, ORUFI07G02360, ORUFI08G18160, ORUFI07G04380, EPlORUG00000001824, ORUFI01G25730, ORUFI11G09060, ORUFI03G35590, ORUFI08G11020, ORUFI09G10130, ORUFI03G22950, ORUFI06G20130, ORUFI05G11290, ORUFI01G45860, ORUFI05G13430, ORUFI05G27710, ORUFI01G05290, ORUFI07G18850, ORUFI01G01990,
ORUFI08G04430, ORUFI01G12140, ORUFI10G02060, ORUFI08G01140, ORUFI09G18130, ORUFI06G25600, ORUFI07G15790, ORUFI05G11590, ORUFI01G40590, ORUFI06G03680, ORUFI02G21610, ORUFI02G12420, ORUFI01G05990, ORUFI06G07190, ORUFI04G28170, ORUFI12G20370, ORUFI11G24030, ORUFI03G38370, ORUFI06G00520, ORUFI02G11430, ORUFI05G30140, ORUFI06G04340, ORUFI02G36760, ORUFI08G10560, ORUFI07G26790,
ORUFI12G00730, ORUFI05G25420, ORUFI02G01130, ORUFI02G17330, ORUFI07G07170, ORUFI09G06090, ORUFI06G09520, ORUFI09G10670, ORUFI06G23720, ORUFI09G17060, ORUFI05G16160, ORUFI01G19400, ORUFI06G15830, ORUFI10G02870, ORUFI05G14120, ORUFI03G16620, ORUFI04G30200, ORUFI04G31030, ORUFI03G37140, ORUFI02G29070, ORUFI03G29650, ORUFI01G47750, ORUFI02G19780, ORUFI12G19720, ORUFI03G01980,
ORUFI06G20880, ORUFI10G18710, ORUFI05G25330, ORUFI01G40760, ORUFI01G08050, ORUFI09G15090, ORUFI05G06050, ORUFI03G22460, ORUFI11G19600, ORUFI11G00590, ORUFI05G28900, ORUFI03G25230, ORUFI12G09290, ORUFI03G28320, ORUFI10G08650, ORUFI06G02340, ORUFI08G17560, ORUFI10G10750, ORUFI09G12980, ORUFI04G26240, ORUFI06G01020, ORUFI07G13490, ORUFI06G05340, ORUFI06G08360, ORUFI01G41690,
ORUFI04G14260, ORUFI05G27180, ORUFI04G12220, ORUFI08G04210, ORUFI02G37580, ORUFI09G18360, EPlORUG00000002949, ORUFI09G09110, ORUFI02G00220, ORUFI11G09020, ORUFI03G14530, ORUFI05G10210, ORUFI05G15980, ORUFI02G08380, ORUFI12G13810, ORUFI08G09710, ORUFI05G28990, ORUFI01G23480, ORUFI09G08050, ORUFI12G15820, ORUFI08G24570, ORUFI07G08680, ORUFI01G23840, ORUFI11G20310, ORUFI08G18940,
ORUFI09G01870, ORUFI04G30990, ORUFI10G01070, ORUFI10G16200, ORUFI01G36530, ORUFI01G09510, ORUFI11G23960, ORUFI11G11640, ORUFI02G05020, ORUFI11G14410, ORUFI05G06320, ORUFI08G25440, ORUFI03G06740, ORUFI08G01640, ORUFI06G06600, ORUFI04G32300, ORUFI08G22420, ORUFI07G22940, ORUFI08G26070, ORUFI02G11150, ORUFI08G19080, ORUFI11G19300, ORUFI06G13820, ORUFI02G18440, ORUFI12G18140,
ORUFI12G21870, ORUFI03G34830, ORUFI02G36440, ORUFI02G14350, ORUFI11G05940, ORUFI12G14610, ORUFI12G07170, ORUFI02G28100, ORUFI08G16370, ORUFI04G18300, ORUFI03G33130, ORUFI07G16750, ORUFI07G11110, ORUFI04G04440, ORUFI02G27460, ORUFI01G30390, ORUFI09G01550, ORUFI03G18640, ORUFI04G15580, ORUFI06G04110, ORUFI01G08920, ORUFI11G23570, ORUFI03G41990, ORUFI10G05270, ORUFI09G18650,
ORUFI10G19070, ORUFI03G36410, ORUFI02G18790, ORUFI12G10500, ORUFI10G02270, ORUFI04G05490, ORUFI03G35630, ORUFI07G14630, ORUFI04G14980, ORUFI03G07080, ORUFI03G04100, ORUFI01G22290, ORUFI08G04520, ORUFI07G09700, ORUFI01G22900, ORUFI04G21730, ORUFI06G12550, EPlORUG00000000630, ORUFI09G14720, ORUFI09G14710, ORUFI02G22780, ORUFI03G26440, ORUFI11G14180, ORUFI02G13700, ORUFI12G14670
